A KEGG organism pathway
Organism: Cyprinodon variegatus (sheepshead minnow) (Eukaryotes > Animals > Fishes > other Teleostei)
Genes are placed on KEGG's reference pathway by orthology. The organism may not use every step.

## Genes
* cdk7 (107098876): cyclin-dependent kinase 7 [K02202; EC 2.7.11.22, 2.7.11.23]
* tbpl2 (107084871): TATA box-binding protein-like protein 2 [K03120]
* tbp (107092133): TATA-box-binding protein [K03120]
* tbpl1 (107097381): TATA box-binding protein-like protein 1 [K03120]
* gtf2a1l (107089287): transcription initiation factor TFIIA large subunit [K03122]
* gtf2a1 (107090088): transcription initiation factor TFIIA large subunit [K03122]
* gtf2a2 (107104552): transcription initiation factor TFIIA small subunit [K03123]
* gtf2b (107104404): transcription initiation factor TFIIB [K03124]
* taf1 (107098243): transcription initiation factor TFIID subunit 1 isoform X1 [K03125; EC 2.3.1.48, 2.7.11.1]
* taf12 (107085040): transcription initiation factor TFIID subunit 12 [K03126]
* taf13 (107103669): transcription initiation factor TFIID subunit 13 [K03127]
* taf2 (107101968): transcription initiation factor TFIID subunit 2 [K03128]
* taf5 (107089081): transcription initiation factor TFIID subunit 5 [K03130]
* taf5l (107098831): transcription initiation factor TFIID subunit 5 [K03130]
* 107099247: transcription initiation factor TFIID subunit 6-like [K03131]
* taf7 (107089254): transcription initiation factor TFIID subunit 7 [K03132]
* taf10 (107086653): transcription initiation factor TFIID subunit 10 [K03134]
* taf11 (107083918): transcription initiation factor TFIID subunit 11 [K03135]
* gtf2e1 (107103709): transcription initiation factor TFIIE subunit alpha [K03136]
* gtf2e2 (107099487): transcription initiation factor TFIIE subunit beta [K03137]
* gtf2f1 (107080838): transcription initiation factor TFIIF subunit alpha [K03138]
* gtf2f2a (107082551): transcription initiation factor TFIIF subunit beta [K03139; EC 5.6.2.-]
* 107083529: transcription initiation factor TFIIF subunit beta [K03139; EC 5.6.2.-]
* gtf2h1 (107100637): transcription initiation factor TFIIH subunit 1 [K03141]
* gtf2h2 (107093675): transcription initiation factor TFIIH subunit 2 [K03142]
* gtf2h3 (107087297): transcription initiation factor TFIIH subunit 3 [K03143]
* gtf2h4 (107103843): transcription initiation factor TFIIH subunit 4 [K03144]
* ccnh (107084548): cyclin H [K06634]
* mnat1 (107084415): CDK-activating kinase assembly factor MAT1 [K10842]
* ercc3 (107082549): TFIIH basal transcription factor complex helicase XPB subunit [K10843; EC 5.6.2.4]
* ercc2 (107100757): TFIIH basal transcription factor complex helicase XPD subunit [K10844; EC 5.6.2.3]
* gtf2h5 (107081553): TFIIH basal transcription factor complex TTD-A subunit [K10845]
* taf9 (107099008): transcription initiation factor TFIID subunit 9 [K14535]
* taf8 (107103850): transcription initiation factor TFIID subunit 8 [K14649]
* taf3 (107095057): transcription initiation factor TFIID subunit 3 [K14650]

Name of this pathway: Basal transcription factors - Cyprinodon variegatus (sheepshead minnow)
KEGG pathway cvg03022
Class: Genetic Information Processing > Transcription
